One subsystem of panAsp_v2 (panAsp-GEM), a genome-scale metabolic model of Aspergillus oryzae: 14 reactions and 20 genes.

reaction | equation | compartment | EC | gene rule | PMID
Homoserine O-acetyltransferase | acetyl-CoA + L-homoserine ⇌ coenzyme A + O-acetyl-L-homoserine | cytoplasm | 2.3.1.31 | AO090005001182;AO090005001181 or AO090701000235;AO090701000234 or AO090701000122;AO090120000210 | -
O-acetylhomoserine (thiol)-lyase | H2S + O-acetyl-L-homoserine → acetate + L-homocysteine | cytoplasm | 2.5.1.49 | AO090102000630 | -
5-methyltetrahydropteroyltriglutamate - homocysteine S-methyltransferase | L-homocysteine + 5-methyltetrahydropteroyltri-L-glutamate → L-methionine + tetrahydropteroyltri-L-glutamate | cytoplasm | 2.1.1.14 | AO090003000768 or AO090023000837 | -
S-adenosylmethionine synthetase | ATP + L-methionine → phosphate + diphosphate + S-adenosyl-L-methionine | cytoplasm | 2.5.1.6 | AO090038000357;AO090701000299 | -
Diphthine synthase | 2-(3-amino-3-carboxypropyl)-L-histidine + S-adenosyl-L-methionine → 2-[3-carboxy-3-(methylammonio)propyl]-L-histidine + S-adenosyl-L-homocysteine | cytoplasm | 2.1.1.98 | AO090012000475 | -
Adenosylhomocysteinase | S-adenosyl-L-homocysteine → adenosine + L-homocysteine | cytoplasm | 3.3.1.1 | AO090038000417 | -
5-methyltetrahydropteroyltriglutamate - homocysteine S-methyltransferase | L-homocysteine + 5-methyltetrahydrofolate → L-methionine + tetrahydrofolate | cytoplasm | 2.1.1.13 | AO090003000768 or AO090023000837 | -
Methionyl-tRNA synthetase | ATP + L-methionine + transfer RNA → AMP + L-methionyl-tRNA(Met) + diphosphate | cytoplasm | 6.1.1.10 | AO090023000789 | -
Homocysteine S-methyltransferase | L-homocysteine + S-adenosyl-L-methionine → L-methionine + S-adenosyl-L-homocysteine | cytoplasm | 2.1.1.10 | AO090010000103;AO090010000102 | -
S-methyl-5-thioadenosine phosphorylase | 5'-S-methyl-5'-thioadenosine + phosphate → S-methyl-5-thio-D-ribose 1-phosphate + adenine | cytoplasm | 2.4.2.28 | AO090001000547;AO090001000546 | -
Cystathionine gamma-synthase | L-cysteine + O-phospho-L-homoserine → L-cystathionine + succinate | cytoplasm | 2.5.1.48 | AO090003001114;AO090003001113 or AO090020000019 | -
cystathionine beta-lyase | H2O + L-cystathionine → L-homocysteine + NH3 + pyruvate | cytoplasm | 4.4.1.8 | AO090023000150 or AO090012000886;AO090012000885 or AO090038000529;AO090038000528 or AO090120000144 | -
Cystathionine gamma-lyase | L-cystathionine → L-cysteine + NH3 + 2-oxobutanoate | cytoplasm | 4.4.1.1 | AO090103000051 or AO090011000323;AO090011000324 | -
Cystathionine gamma-synthase | L-cysteine + O-succinyl-L-homoserine → L-cystathionine + succinate | cytoplasm | 2.5.1.48 | AO090003001114;AO090003001113 or AO090020000019 | -

Genes: AO090003001114;AO090003001113, AO090020000019, AO090023000150, AO090012000886;AO090012000885, AO090038000529;AO090038000528, AO090120000144, AO090003000768, AO090023000837, AO090038000357;AO090701000299, AO090038000417, AO090005001182;AO090005001181, AO090701000235;AO090701000234, AO090701000122;AO090120000210, AO090102000630, AO090012000475, AO090103000051, AO090011000323;AO090011000324, AO090010000103;AO090010000102, AO090001000547;AO090001000546, AO090023000789

Subsystem: Methionine metabolism